Thiamine diphosphate biosynthesis in Halpernia frigidisoli

Class: Cofactor biosynthesis. Proteins placed by automatic annotation (unreviewed entries).

Sub-pathway: thiamine diphosphate from thiamine phosphate
Step 1 of 1: thiamine-phosphate kinase (EC 2.7.4.16). Genes: thiL (SAMN05443292_2049, A0A1I3GW40)
  thiamine phosphate + ATP = thiamine diphosphate + ADP [RHEA:15913]
